MapMan bin: Protein homeostasis > ubiquitin-proteasome system > membrane-associated protein degradation > ER-associated protein degradation (ERAD) > HRD1 E3 ubiquitin ligase complex > associated plant-specific component EBS7
Species: Lotus japonicus
Database: MapMan bin assignment (MapMan store resource 543)
Identifier: 19.2.4.2.1.5
Parent bin: Protein homeostasis > ubiquitin-proteasome system > membrane-associated protein degradation > ER-associated protein degradation (ERAD) > HRD1 E3 ubiquitin ligase complex

Genes assigned to this bin (1):
- lotjagi6g1v0235900
